Organism: Janthinobacterium agaricidamnosum. Proteins placed by automatic annotation (unreviewed entries).

Sub-pathway: CMP-3-deoxy-D-manno-octulosonate from 3-deoxy-D-manno-octulosonate and CTP
Step 1 of 1: 3-deoxy-manno-octulosonate cytidylyltransferase (EC 2.7.7.38). Genes: kdsB (D9M09_05230, A0A3G2E548)
  3-deoxy-alpha-D-manno-oct-2-ulosonate + CTP = CMP-3-deoxy-beta-D-manno-octulosonate + diphosphate [RHEA:23448]

Pathway: CMP-3-deoxy-D-manno-octulosonate biosynthesis (nucleotide-sugar biosynthesis) in Janthinobacterium agaricidamnosum.
